Organism: Poecilia reticulata. Proteins placed by automatic annotation (unreviewed entries).

Member. Genes: ENSPREG00000000549.1 (A0A3P9MU00)
  1D-myo-inositol 3,4-bisphosphate + H2O = 1D-myo-inositol 3-phosphate + phosphate [RHEA:43388]
Member. Genes: ENSPREG00000008865.1 (A0A3P9NUD6), ENSPREG00000015264.1 (A0A3P9PLU2)
  1D-myo-inositol 3,4-bisphosphate + H2O = 1D-myo-inositol 3-phosphate + phosphate [RHEA:43388]
  1D-myo-inositol 1,3,4-trisphosphate + H2O = 1D-myo-inositol 1,3-bisphosphate + phosphate [RHEA:43392]
Member. Genes: ENSPREG00000008865.1 (A0A3P9NU95), ENSPREG00000015264.1 (A0A3P9PLV6)
  1D-myo-inositol 1,3,4-trisphosphate + H2O = 1D-myo-inositol 1,3-bisphosphate + phosphate [RHEA:43392]
  1D-myo-inositol 3,4-bisphosphate + H2O = 1D-myo-inositol 3-phosphate + phosphate [RHEA:43388]

Pathway: phosphatidylinositol signaling pathway (signal transduction) in Poecilia reticulata.
